Organism: Arabis alpina
Source: PlantRegMap
Method: promoter scan with the factor's binding motif, no further support

Genes with the motif in their promoter (161):
AALP_AA5G059500, AALP_AA3G336000, AALP_AAs41246U000300, AALP_AA1G065000, AALP_AAs55560U000600, AALP_AAs59333U000100, AALP_AA6G102800, AALP_AA3G087300, AALP_AA4G206300, AALP_AA4G072800, AALP_AA1G307500, AALP_AA4G025600, AALP_AA2G186200, AALP_AA5G059600, AALP_AA4G255200, AALP_AA8G068900, AALP_AAs70636U001100, AALP_AA8G404200, AALP_AA8G461000, AALP_AA1G290900, AALP_AA7G110000, AALP_AA3G146200, AALP_AA5G022600, AALP_AA3G071200, AALP_AA4G209000,
AALP_AA6G175400, AALP_AA6G167900, AALP_AA8G364700, AALP_AA5G160800, AALP_AA8G289700, AALP_AA3G316700, AALP_AA5G223400, AALP_AA3G269900, AALP_AA8G498300, AALP_AA6G268600, AALP_AA6G260100, AALP_AA7G239500, AALP_AA3G192200, AALP_AA6G345500, AALP_AA6G122000, AALP_AA8G401000, AALP_AA5G195700, AALP_AA5G076700, AALP_AA5G075200, AALP_AA4G100100, AALP_AA3G143900, AALP_AA7G194000, AALP_AA6G042100, AALP_AA3G321400, AALP_AA2G254000,
AALP_AA6G322100, AALP_AA8G369400, AALP_AA3G036500, AALP_AA4G071600, AALP_AA8G012400, AALP_AA5G076400, AALP_AA3G227300, AALP_AAs67532U000200, AALP_AAs39623U000300, AALP_AA6G042000, AALP_AA3G331900, AALP_AA7G245200, AALP_AA6G293600, AALP_AA8G219300, AALP_AA6G251500, AALP_AA3G034500, AALP_AAs39363U000100, AALP_AAs59600U000300, AALP_AA4G258700, AALP_AA8G177400, AALP_AA8G442900, AALP_AA8G226600, AALP_AA4G064500, AALP_AAs53541U000100, AALP_AA6G095000,
AALP_AA1G317300, AALP_AA4G115000, AALP_AA3G212400, AALP_AA7G277300, AALP_AA6G137400, AALP_AAs50606U000100, AALP_AA1G112300, AALP_AA2G198800, AALP_AA8G079000, AALP_AA3G273500, AALP_AA8G397000, AALP_AA3G128700, AALP_AA8G345900, AALP_AA6G224300, AALP_AA3G093100, AALP_AA6G247700, AALP_AA6G151700, AALP_AAs61937U000100, AALP_AA1G052900, AALP_AAs42539U000100, AALP_AA5G177200, AALP_AA4G211600, AALP_AA6G343600, AALP_AA8G346300, AALP_AA4G063200,
AALP_AAs39623U000200, AALP_AA7G062900, AALP_AA6G045700, AALP_AA7G028600, AALP_AA8G289100, AALP_AA3G340700, AALP_AA5G185100, AALP_AA5G068200, AALP_AA6G139500, AALP_AA1G240100, AALP_AA4G207900, AALP_AA5G207300, AALP_AA1G203100, AALP_AA4G105200, AALP_AA3G197500, AALP_AA7G011400, AALP_AA8G388500, AALP_AA8G137100, AALP_AA5G146700, AALP_AA1G032200, AALP_AAs60910U000600, AALP_AA8G199300, AALP_AA2G084300, AALP_AA2G009800, AALP_AA4G191900,
AALP_AA6G312700, AALP_AA5G135300, AALP_AA5G278700, AALP_AA6G302900, AALP_AA5G064200, AALP_AA4G245700, AALP_AA7G038300, AALP_AA6G214300, AALP_AA7G080400, AALP_AA8G317600, AALP_AAs46945U000100, AALP_AA7G190300, AALP_AA3G093000, AALP_AA8G192700, AALP_AA4G059600, AALP_AA7G215600, AALP_AA8G017500, AALP_AA2G068900, AALP_AA8G205200, AALP_AA5G076000, AALP_AA5G237600, AALP_AA5G247300, AALP_AA6G337100, AALP_AA8G049700, AALP_AA8G078400,
AALP_AA3G283900, AALP_AA8G271200, AALP_AA3G231700, AALP_AA8G280300, AALP_AA5G082700, AALP_AA5G067300, AALP_AAs75074U000100, AALP_AA8G365200, AALP_AA3G074800, AALP_AA8G232300, AALP_AA2G041900

Regulon: AALP_AA8G190600 targets
